Pathway: Valine, leucine and isoleucine biosynthesis - Polyergus mexicanus
KEGG pathway pmec00290
Organism: Polyergus mexicanus (Eukaryotes > Animals > Insects > Hymenoptera)
Projected from a reference pathway through KEGG orthologs, so not all of it need apply to this organism.
Class: Metabolism > Amino acid metabolism

Reactions:
* 3-Methyl-2-oxobutanoic acid => L-Valine. L-Valine + 2-Oxoglutarate <=> 3-Methyl-2-oxobutanoic acid + L-Glutamate (R01214, EC 2.6.1.42). Catalysed by branched-chain amino acid aminotransferase: Bcat (138934792).
* (S)-3-Methyl-2-oxopentanoic acid => L-Isoleucine. L-Isoleucine + 2-Oxoglutarate <=> (S)-3-Methyl-2-oxopentanoic acid + L-Glutamate (R02199, EC 2.6.1.42). Catalysed by branched-chain amino acid aminotransferase: Bcat.
* L-Leucine <=> 4-Methyl-2-oxopentanoate. L-Leucine + 2-Oxoglutarate <=> 4-Methyl-2-oxopentanoate + L-Glutamate (R01090, EC 2.6.1.42). Catalysed by branched-chain amino acid aminotransferase: Bcat.
